Organism: Jiangella alba. Proteins placed by automatic annotation (unreviewed entries).

Sub-pathway: UDP-N-acetyl-alpha-D-glucosamine from N-acetyl-alpha-D-glucosamine 1-phosphate
Step 1 of 1: UDP-N-acetylglucosamine diphosphorylase (EC 2.7.7.23); glucosamine-1-phosphate N-acetyltransferase (EC 2.3.1.157). Genes: glmU (SAMN04488561_5696, A0A1H5PT99)
  N-acetyl-alpha-D-glucosamine 1-phosphate + UTP + H(+) = UDP-N-acetyl-alpha-D-glucosamine + diphosphate [RHEA:13509]
  alpha-D-glucosamine 1-phosphate + acetyl-CoA = N-acetyl-alpha-D-glucosamine 1-phosphate + CoA + H(+) [RHEA:13725]

Pathway: UDP-N-acetyl-alpha-D-glucosamine biosynthesis (nucleotide-sugar biosynthesis) in Jiangella alba.
